Nucleotide Salvage Pathway in Algicola sagamiensis DSM 14643
Subsystem of EMBL GEMs Algicola sagamiensis DSM 14643, a genome-scale metabolic model of Algicola sagamiensis DSM 14643. It holds 93 reactions and 60 genes.
The model file names no subsystems; reactions are grouped by the subsystem or pathway that their identifiers have in BiGG, VMH, KEGG or MetaCyc, so a group may be only a fragment of its pathway.

1. Adenylate kinase (ADK1), EC 2.7.4.3
   AMP + ATP <=> 2 ADP  (cytosol)
   Genes: WP_018691092.1 or WP_018693165.1

2. Adentylate kinase (GTP) (ADK3), EC 2.7.4.4
   AMP + GTP <=> ADP + GDP  (cytosol)
   Genes: WP_018691092.1 or WP_018693165.1

3. Adenylate cyclase (ADNCYC), EC 4.6.1.1
   ATP => CAMP + Diphosphate  (cytosol)
   Genes: WP_018691180.1 or WP_018693624.1

4. 3',5'-cyclic-nucleotide phosphodiesterase (PDE1), EC 3.1.4.53
   CAMP + H2O => AMP + H+  (cytosol)
   Genes: WP_018690864.1 or WP_051090620.1

5. Ap4A synthetase (AP4AS), EC 2.7.7
   2 ATP + H+ => P1,P4-Bis(5'-adenosyl) tetraphosphate + Diphosphate  (cytosol)
   Genes: WP_018692086.1

6. Ap4A hydrolase (AP4AH), EC 3.6.1.41
   P1,P4-Bis(5'-adenosyl) tetraphosphate + H2O => 2 ADP + 2 H+  (cytosol)
   Genes: WP_018692975.1

7. ATP amine hydrolysis (spontaneous) (ATPHs), EC 3.5.4.18
   ATP + H+ + H2O => ITP + Ammonium  (cytosol)
   Genes: none (spontaneous)

8. Adentylate kinase (ITP) (ADK4)
   AMP + ITP <=> ADP + IDP  (cytosol)
   Genes: WP_018691092.1 or WP_018693165.1

9. Nucleoside-triphosphatase (ITP) (NTP10), EC 3.6.1.5
   H2O + ITP => H+ + IDP + Phosphate  (cytosol)
   Genes: WP_018691549.1

10. Nucleoside triphosphate pyrophosphorylase (itp) (NTPP9), EC 3.6.1.8
   H2O + ITP => H+ + IMP + Diphosphate  (cytosol)
   Genes: WP_018690982.1

11. 5'-nucleotidase (IMP) (NTD11), EC 3.1.3.5
   H2O + IMP => Inosine + Phosphate  (cytosol)
   Genes: WP_018692341.1

12. Insosine kinase (INSK), EC 2.7.1.73
   ATP + Inosine => ADP + H+ + IMP  (cytosol)
   Genes: WP_018692964.1

13. Purine-nucleoside phosphorylase (Inosine) (PUNP5), EC 2.4.2.15
   Inosine + Phosphate <=> Hypoxanthine + Alpha-D-Ribose 1-phosphate  (cytosol)
   Genes: WP_018693265.1

14. Hypoxanthine phosphoribosyltransferase (Hypoxanthine) (HXPRT), EC 2.4.2.8
   Hypoxanthine + 5-Phospho-alpha-D-ribose 1-diphosphate => IMP + Diphosphate  (cytosol)
   Genes: WP_018693266.1 or WP_026317908.1

15. Purine-nucleoside phosphorylase (Deoxyinosine) (PUNP6), EC 2.4.2.4
   Deoxyinosine + Phosphate <=> 2-Deoxy-D-ribose 1-phosphate + Hypoxanthine  (cytosol)
   Genes: WP_018693265.1

16. Deoxyuridine phosphorylase (DURIPP), EC 2.4.2.4
   Deoxyuridine + Phosphate <=> 2-Deoxy-D-ribose 1-phosphate + Uracil  (cytosol)
   Genes: WP_018693263.1 or WP_018693265.1

17. Purine-nucleoside phosphorylase (Deoxyadenosine) (PUNP2), EC 2.4.2.1
   Deoxyadenosine + Phosphate <=> 2-Deoxy-D-ribose 1-phosphate + Adenine  (cytosol)
   Genes: WP_018693265.1

18. Purine-nucleoside phosphorylase (Deoxyguanosine) (PUNP4), EC 2.4.2.4
   Deoxyguanosine + Phosphate <=> 2-Deoxy-D-ribose 1-phosphate + Guanine  (cytosol)
   Genes: WP_018693265.1

19. Thymidine phosphorylase (TMDPP), EC 2.4.2.4
   Phosphate + Thymidine <=> 2-Deoxy-D-ribose 1-phosphate + Thymine  (cytosol)
   Genes: WP_018693263.1

20. Guanine phosphoribosyltransferase (GUAPRT), EC 2.4.2.8
   Guanine + 5-Phospho-alpha-D-ribose 1-diphosphate => GMP + Diphosphate  (cytosol)
   Genes: WP_018693266.1 or WP_026317908.1

21. Guanylate kinase (GMP:ATP) (GK1), EC 2.7.4.8
   ATP + GMP <=> ADP + GDP  (cytosol)
   Genes: WP_018691584.1

22. 5'-nucleotidase (GMP) (NTD9), EC 3.1.3.5
   GMP + H2O => Guanosine + Phosphate  (cytosol)
   Genes: WP_018690770.1 or WP_018692341.1

23. Guanosine kinase (GSNK), EC 2.7.1.73
   ATP + Guanosine => ADP + GMP + H+  (cytosol)
   Genes: WP_018692964.1

24. Purine-nucleoside phosphorylase (Guanosine) (PUNP3), EC 2.4.2.15
   Guanosine + Phosphate <=> Guanine + Alpha-D-Ribose 1-phosphate  (cytosol)
   Genes: WP_018693265.1

25. Purine-nucleoside phosphorylase (Adenosine) (PUNP1), EC 2.4.2.1
   Adenosine + Phosphate <=> Adenine + Alpha-D-Ribose 1-phosphate  (cytosol)
   Genes: WP_018693265.1

26. Adenine deaminase (ADD), EC 3.5.4.2
   Adenine + H+ + H2O => Hypoxanthine + Ammonium  (cytosol)
   Genes: WP_018692865.1

27. Adenine phosphoribosyltransferase (ADPT), EC 2.4.2.8
   Adenine + 5-Phospho-alpha-D-ribose 1-diphosphate => AMP + Diphosphate  (cytosol)
   Genes: WP_083938347.1

28. Purine-nucleoside phosphorylase (Xanthosine) (PUNP7), EC 2.4.2.1
   Phosphate + Xanthosine <=> Alpha-D-Ribose 1-phosphate + Xanthine  (cytosol)
   Genes: WP_018693265.1

29. Xanthine phosphoribosyltransferase (XPPT), EC 2.4.2.8
   5-Phospho-alpha-D-ribose 1-diphosphate + Xanthine => Diphosphate + Xanthosine 5'-phosphate  (cytosol)
   Genes: WP_018693266.1

30. 5'-nucleotidase (XMP) (NTD10), EC 3.1.3.5
   H2O + Xanthosine 5'-phosphate => Phosphate + Xanthosine  (cytosol)
   Genes: WP_018690770.1 or WP_018692341.1

31. Uracil phosphoribosyltransferase (UPPRT), EC 2.4.2.9
   5-Phospho-alpha-D-ribose 1-diphosphate + Uracil => Diphosphate + UMP  (cytosol)
   Genes: WP_018692422.1

32. 5'-nucleotidase (UMP) (NTD2), EC 3.1.3.5
   H2O + UMP => Phosphate + Uridine  (cytosol)
   Genes: WP_018690770.1 or WP_018692341.1 or WP_018694016.1

33. Uridine kinase (GTP:Uridine) (URIK2), EC 2.7.1.48
   GTP + Uridine => GDP + H+ + UMP  (cytosol)
   Genes: WP_018693260.1

34. UMP kinase (UMPK), EC 2.7.4.4
   ATP + UMP <=> ADP + UDP  (cytosol)
   Genes: WP_018691077.1 or WP_018694490.1

35. Cytosine deaminase (CSND), EC 3.5.4.1
   Cytosine + H+ + H2O => Ammonium + Uracil  (cytosol)
   Genes: WP_018693363.1

36. Cytidylate kinase (CMP) (CYTK1), EC 2.7.4.25
   ATP + CMP <=> ADP + CDP  (cytosol)
   Genes: WP_018694490.1

37. Nucleoside-diphosphate kinase (ATP:CDP) (NDPK3), EC 2.7.4.6
   ATP + CDP <=> ADP + CTP  (cytosol)
   Genes: WP_018693165.1 or WP_018693452.1

38. Nucleoside-triphosphatase (CTP) (NTP5), EC 3.6.1.5
   CTP + H2O => CDP + H+ + Phosphate  (cytosol)
   Genes: WP_018691549.1

39. Ribonucleoside-diphosphate reductase (CDP) (RNDR3), EC 1.17.4.1
   CDP + Reduced thioredoxin => DCDP + H2O + Oxidized thioredoxin  (cytosol)
   Genes: WP_026317720.1 or (WP_018690877.1 and WP_018690878.1) or (WP_018690877.1 and WP_018690878.1 and WP_026317720.1)

40. Cytidylate kinase (dCMP) (CYTK2), EC 2.7.4.25
   ATP + DCMP <=> ADP + DCDP  (cytosol)
   Genes: WP_018694490.1

41. Nucleoside-diphosphate kinase (ATP:dCDP) (NDPK7), EC 2.7.4.6
   ATP + DCDP <=> ADP + DCTP  (cytosol)
   Genes: WP_018693165.1 or WP_018693452.1

42. DCTP deaminase (DCTPD), EC 3.5.4.13
   DCTP + H+ + H2O => DUTP + Ammonium  (cytosol)
   Genes: WP_018693370.1

43. DUTP diphosphatase (DUTPDP), EC 3.6.1.23
   DUTP + H2O => DUMP + H+ + Diphosphate  (cytosol)
   Genes: WP_018692147.1

44. 5'-nucleotidase (dUMP) (NTD1), EC 3.1.3.89
   DUMP + H2O => Deoxyuridine + Phosphate  (cytosol)
   Genes: WP_018690623.1 or WP_018690770.1 or WP_018692341.1 or WP_018694016.1

45. Deoxyuridine kinase (ATP:Deoxyuridine) (DURIK1), EC 2.7.1.21
   ATP + Deoxyuridine => ADP + DUMP + H+  (cytosol)
   Genes: WP_018692803.1

46. Thymidylate synthase (TMDS), EC 2.1.1.45
   DUMP + 5,10-Methylenetetrahydrofolate => 7,8-Dihydrofolate + DTMP  (cytosol)
   Genes: WP_018690603.1 or WP_018692870.1

47. DTMP kinase (DTMPK), EC 2.7.4.9
   ATP + DTMP <=> ADP + DTDP  (cytosol)
   Genes: WP_018693214.1

48. Nucleoside-diphosphate kinase (ATP:dTDP) (NDPK4), EC 2.7.4.6
   ATP + DTDP <=> ADP + DTTP  (cytosol)
   Genes: WP_018693165.1 or WP_018693452.1

49. Nucleoside triphosphate pyrophosphorylase (dttp) (NTPP7), EC 3.6.1.19
   DTTP + H2O => DTMP + H+ + Diphosphate  (cytosol)
   Genes: WP_018692381.1

50. 5'-nucleotidase (dTMP) (NTD5), EC 3.1.3.89
   DTMP + H2O => Phosphate + Thymidine  (cytosol)
   Genes: WP_018690623.1 or WP_018690770.1 or WP_018692341.1 or WP_018694016.1

51. Thymidine kinase (ATP:thymidine) (TMDK1), EC 2.7.1.21
   ATP + Thymidine => ADP + DTMP + H+  (cytosol)
   Genes: WP_018692803.1

52. Uridylate kinase (dUMP) (URIDK2r), EC 2.7.4.9
   ATP + DUMP <=> ADP + DUDP  (cytosol)
   Genes: WP_018691077.1 or WP_018693214.1

53. Nucleoside-diphosphate kinase (ATP:dUDP) (NDPK6), EC 2.7.4.6
   ATP + DUDP <=> ADP + DUTP  (cytosol)
   Genes: WP_018693165.1 or WP_018693452.1

54. Nucleoside triphosphate pyrophosphorylase (dctp) (NTPP3), EC 3.6.1.65
   DCTP + H2O => DCMP + H+ + Diphosphate  (cytosol)
   Genes: WP_018692381.1

55. 5'-nucleotidase (dCMP) (NTD3), EC 3.1.3.89
   DCMP + H2O => Deoxycytidine + Phosphate  (cytosol)
   Genes: WP_018690623.1 or WP_018690770.1 or WP_018692341.1

56. Deoxycytidine deaminase (DCYTD), EC 3.5.4.5
   Deoxycytidine + H+ + H2O => Deoxyuridine + Ammonium  (cytosol)
   Genes: WP_051090629.1

57. Nucleoside triphosphate pyrophosphorylase (ctp) (NTPP4), EC 3.6.1.8
   CTP + H2O => CMP + H+ + Diphosphate  (cytosol)
   Genes: WP_018692381.1

58. Diguanylate cyclase (DGUNC)
   2 GTP => 2 Diphosphate + Cyclic diguanosine monophosphate  (cytosol)
   Genes: WP_018691060.1 or WP_018691198.1 or WP_018691235.1 or WP_018691422.1 or WP_018691553.1 or WP_018692141.1 or WP_018692555.1 or WP_018692702.1 or WP_018692779.1 or WP_018693491.1 or WP_018693492.1 or WP_018694044.1 or WP_026317925.1 or WP_026318074.1 or WP_083938272.1

59. GTP amine hydrolysis (spontaneous) (GTPHs)
   GTP + H+ + H2O => Ammonium + XTP  (cytosol)
   Genes: none (spontaneous)

60. Nucleoside triphosphate pyrophosphorylase (xtp) (NTPP11), EC 3.6.1.66
   H2O + XTP => H+ + Diphosphate + Xanthosine 5'-phosphate  (cytosol)
   Genes: WP_018690982.1

61. Guanylate cyclase (GUACYC), EC 4.6.1.2
   GTP => 3',5'-Cyclic GMP + Diphosphate  (cytosol)
   Genes: WP_018691180.1 or WP_018693624.1

62. 3',5'-cyclic-nucleotide phosphodiesterase (PDE4), EC 3.1.4.35
   3',5'-Cyclic GMP + H2O => GMP + H+  (cytosol)
   Genes: WP_051090620.1

63. Linear diguanylate phosphodiesterase (LDGUNPD)
   H2O + 5-Phosphoguanylyl(3->5)guanosine => 2 GMP + H+  (cytosol)

64. Nucleoside-diphosphate kinase (ATP:GDP) (NDPK1), EC 2.7.4.6
   ATP + GDP <=> ADP + GTP  (cytosol)
   Genes: WP_018693165.1 or WP_018693452.1

65. Nucleoside-diphosphate kinase (ATP:UDP) (NDPK2), EC 2.7.4.6
   ATP + UDP <=> ADP + UTP  (cytosol)
   Genes: WP_018693165.1 or WP_018693452.1

66. Nucleoside triphosphate pyrophosphorylase (utp) (NTPP8), EC 3.6.1.8
   H2O + UTP => H+ + Diphosphate + UMP  (cytosol)
   Genes: WP_018692381.1

67. Nicotinate-nucleotide adenylyltransferase (NNATr), EC 2.7.7.18
   ATP + H+ + Nicotinate D-ribonucleotide <=> Deamino-NAD+ + Diphosphate  (cytosol)
   Genes: WP_018690957.1 or WP_018692996.1

68. 5'-nucleotidase (CMP) (NTD4), EC 3.1.3.91
   CMP + H2O => Cytidine + Phosphate  (cytosol)
   Genes: WP_018690770.1 or WP_018692341.1

69. Cytidine deaminase (CYTD), EC 3.5.4.5
   Cytidine + H+ + H2O => Ammonium + Uridine  (cytosol)
   Genes: WP_051090629.1

70. Cytidine kinase (GTP) (CYTDK2), EC 2.7.1.48
   Cytidine + GTP => CMP + GDP + H+  (cytosol)
   Genes: WP_018693260.1

71. 5'-nucleotidase (AMP) (NTD7), EC 3.1.3.5
   AMP + H2O => Adenosine + Phosphate  (cytosol)
   Genes: WP_018690770.1 or WP_018692341.1

72. Adenosine deaminase (ADA), EC 3.5.4.4
   Adenosine + H+ + H2O => Inosine + Ammonium  (cytosol)
   Genes: WP_018692346.1

73. Adenosine kinase (ADNK1), EC 2.7.1.74
   Adenosine + ATP => ADP + AMP + H+  (cytosol)
   Genes: WP_018691092.1 or WP_018693165.1

74. Nucleoside-triphosphatase (GTP) (NTP3), EC 3.6.5.6
   GTP + H2O => GDP + H+ + Phosphate  (cytosol)
   Genes: WP_018691549.1

75. Nucleoside triphosphate pyrophosphorylase (gtp) (NTPP2), EC 3.6.1.8
   GTP + H2O => GMP + H+ + Diphosphate  (cytosol)
   Genes: WP_018692381.1 or WP_018693499.1

76. Nucleoside triphosphate pyrophosphorylase (atp) (NTPP6), EC 3.6.1.8
   ATP + H2O => AMP + H+ + Diphosphate  (cytosol)
   Genes: WP_018692381.1

77. Nucleoside triphosphate tripolyhydrolase (NTPTP2)
   GTP + H2O => Guanosine + Inorganic triphosphate  (cytosol)
   Genes: WP_018693809.1

78. Ribonucleoside-diphosphate reductase (ADP) (RNDR1), EC 1.17.4.1
   ADP + Reduced thioredoxin => DADP + H2O + Oxidized thioredoxin  (cytosol)
   Genes: WP_026317720.1 or (WP_018690877.1 and WP_018690878.1) or (WP_018690877.1 and WP_018690878.1 and WP_026317720.1)

79. Deoxyadenylate kinase (DADK), EC 2.7.4.3
   ATP + DAMP <=> ADP + DADP  (cytosol)
   Genes: WP_018691092.1 or WP_018693165.1 or WP_026317905.1

80. Nucleoside-diphosphate kinase (ATP:dADP) (NDPK8), EC 2.7.4.6
   ATP + DADP <=> ADP + DATP  (cytosol)
   Genes: WP_018693165.1 or WP_018693452.1

81. DATP amine hydrolysis (spontaneous) (DATPHs)
   DATP + H+ + H2O => DITP + Ammonium  (cytosol)
   Genes: none (spontaneous)

82. Nucleoside triphosphate pyrophosphorylase (ditp) (NTPP10), EC 3.6.1.66
   DITP + H2O => DIMP + H+ + Diphosphate  (cytosol)
   Genes: WP_018690982.1

83. 5'-nucleotidase (dIMP) (NTD12)
   DIMP + H2O => Deoxyinosine + Phosphate  (cytosol)
   Genes: WP_018690623.1 or WP_018692341.1

84. Nucleoside triphosphate pyrophosphorylase (datp) (NTPP5), EC 3.6.1.19
   DATP + H2O => DAMP + H+ + Diphosphate  (cytosol)
   Genes: WP_018692381.1

85. 5'-nucleotidase (dAMP) (NTD6), EC 3.1.3.89
   DAMP + H2O => Deoxyadenosine + Phosphate  (cytosol)
   Genes: WP_018690623.1 or WP_018690770.1 or WP_018692341.1

86. Deoxyadenosine deaminase (DADA), EC 3.5.4.4
   Deoxyadenosine + H+ + H2O => Deoxyinosine + Ammonium  (cytosol)
   Genes: WP_018692346.1

87. Ribonucleoside-diphosphate reductase (GDP) (RNDR2), EC 1.17.4.1
   GDP + Reduced thioredoxin => DGDP + H2O + Oxidized thioredoxin  (cytosol)
   Genes: WP_026317720.1 or (WP_018690877.1 and WP_018690878.1) or (WP_018690877.1 and WP_018690878.1 and WP_026317720.1)

88. Deoxyguanylate kinase (dGMP:ATP) (DGK1), EC 2.7.4.8
   ATP + DGMP <=> ADP + DGDP  (cytosol)
   Genes: WP_018691584.1

89. Nucleoside-diphosphate kinase (ATP:dGDP) (NDPK5), EC 2.7.4.6
   ATP + DGDP <=> ADP + DGTP  (cytosol)
   Genes: WP_018693165.1 or WP_018693452.1

90. Nucleoside triphosphate pyrophosphorylase (dgtp) (NTPP1), EC 3.6.1.19
   DGTP + H2O => DGMP + H+ + Diphosphate  (cytosol)
   Genes: WP_018692381.1 or WP_018693499.1

91. 5'-nucleotidase (dGMP) (NTD8), EC 3.1.3.89
   DGMP + H2O => Deoxyguanosine + Phosphate  (cytosol)
   Genes: WP_018690623.1 or WP_018690770.1 or WP_018692341.1

92. Nucleoside triphosphate tripolyhydrolase (NTPTP1), EC 3.1.5.1
   DGTP + H2O => Deoxyguanosine + Inorganic triphosphate  (cytosol)
   Genes: WP_018693809.1

93. Ribonucleoside-diphosphate reductase (UDP) (RNDR4), EC 1.17.4.1
   Reduced thioredoxin + UDP => DUDP + H2O + Oxidized thioredoxin  (cytosol)
   Genes: WP_026317720.1 or (WP_018690877.1 and WP_018690878.1) or (WP_018690877.1 and WP_018690878.1 and WP_026317720.1)